AGORA2 Klebsiella oxytoca ERR2221287: Lipopolysaccharide biosynthesis
Organism: Klebsiella oxytoca ERR2221287
30 reactions and 20 genes.
Reactions are grouped by the subsystem they have in other AGORA2 strains.

- D-Arabinose 5-phosphate + H2O + Phosphoenolpyruvate <-> 3-Deoxy-D-manno-octulosonate 8-phosphate + phosphate in the cytoplasm. 3-deoxy-D-manno-octulosonic-acid 8-phosphate synthease, reversible (EC 2.5.1.55), encoded by ERR2221287.contigs.RAST.CDS.3988.
- H2O + 3-Deoxy-D-manno-octulosonate 8-phosphate -> 3-Deoxy-D-manno-2-octulosonate + phosphate in the cytoplasm. 3-deoxy-manno-octulosonate-8-phosphatase (EC 3.1.3.45), encoded by ERR2221287.contigs.RAST.CDS.4359.
- CTP + 3-Deoxy-D-manno-2-octulosonate -> CMP-3-deoxy-D-manno-octulosonate + Diphosphate in the cytoplasm. 3-deoxy-manno-octulosonate cytidylyltransferase (EC 2.7.7.38), encoded by ERR2221287.contigs.RAST.CDS.4805.
- CMP-3-deoxy-D-manno-octulosonate + KDO-lipid IV(A) <-> CMP + H+ + KDO(2)-lipid IV(A) in the cytoplasm. 3-deoxy-D-manno-octulosonic acid transferase (EC 2.4.99.13), encoded by ERR2221287.contigs.RAST.CDS.5534.
- Dodecanoyl-ACP (n-C12:0ACP) + KDO(2)-lipid IV(A) -> acyl carrier protein + KDO(2)-lipid IV(A) with laurate in the cytoplasm. Endotoxin Synthesis (lauroyl transferase) (EC 2.3.1.-), encoded by ERR2221287.contigs.RAST.CDS.112 or ERR2221287.contigs.RAST.CDS.3142 or ERR2221287.contigs.RAST.CDS.569.
- KDO(2)-lipid IV(A) with laurate + Myristoyl-ACP (n-C14:0ACP) -> acyl carrier protein + KDO(2)-lipid (A) in the cytoplasm. Endotoxin Synthesis (myristoyl transferase) (EC 2.3.1.-), no gene assigned.
- ADP-L-glycero-D-manno-heptose + KDO(2)-lipid (A) -> ADP + H+ + heptosyl-kdo2-lipidA in the cytoplasm. heptosyltransferase I (LPS core synthesis) (EC 2.4.1.-), encoded by ERR2221287.contigs.RAST.CDS.5525.
- ADP-L-glycero-D-manno-heptose + heptosyl-kdo2-lipidA -> ADP + H+ + heptosyl-heptosyl-kdo2-lipidA in the cytoplasm. heptosyltransferase II (LPS core synthesis) (EC 2.4.1.-), encoded by ERR2221287.contigs.RAST.CDS.5524.
- ATP + heptosyl-heptosyl-kdo2-lipidA -> ADP + H+ + phospho-heptosyl-heptosyl-kdo2-lipidA in the cytoplasm. LPS heptose kinase I (LPS core synthesis) (EC 2.7.1.166), no gene assigned.
- ADP-L-glycero-D-manno-heptose + phospho-heptosyl-heptosyl-kdo2-lipidA -> ADP + H+ + heptosyl-phospho-heptosyl-heptosyl-kdo2-lipidA in the cytoplasm. heptosyltransferase III (LPS core synthesis) (EC 2.4.1.-), encoded by ERR2221287.contigs.RAST.CDS.5530.
- ATP + heptosyl-phospho-heptosyl-heptosyl-kdo2-lipidA -> ADP + H+ + phospho-heptosyl-phospho-heptosyl-heptosyl-kdo2-lipidA in the cytoplasm. LPS heptose kinase II (LPS core synthesis) (EC 2.7.1.167), no gene assigned.
- CMP-3-deoxy-D-manno-octulosonate + phospho-heptosyl-phospho-heptosyl-heptosyl-kdo2-lipidA -> CMP + H+ + kdo-phospho-heptosyl-phospho-heptosyl-heptosyl-kdo2-lipidA in the cytoplasm. 3-deoxy-D-manno-octulosonic acid transferase III (LPS core biosynthesis) (EC 2.4.99.12), encoded by ERR2221287.contigs.RAST.CDS.5526.
- dTDP-L-rhamnose + kdo-phospho-heptosyl-phospho-heptosyl-heptosyl-kdo2-lipidA -> dTDP + H+ + inner core oligosaccharide lipid A (E coli) in the cytoplasm. rhamnosyltransferase I (LPS core biosynthesis) (EC 2.4.1.-), no gene assigned.
- inner core oligosaccharide lipid A (E coli) + UDPglucose -> glucosyl-inner core oligosaccharide lipid A + H+ + UDP in the cytoplasm. glucosyltransferase I (LPS core synthesis) (EC 2.4.1.-), encoded by ERR2221287.contigs.RAST.CDS.5531.
- glucosyl-inner core oligosaccharide lipid A + UDPglucose -> galactosyl-glucosyl-inner core oligosaccharide lipid A + H+ + UDP in the cytoplasm. galactosyltransferase I (LPS core synthesis) (EC 2.4.1.-), no gene assigned.
- galactosyl-glucosyl-inner core oligosaccharide lipid A + UDPglucose -> glucosyl-galactosyl-glucosyl-inner core oligosaccharide lipid A + H+ + UDP in the cytoplasm. glucosyltransferase II (LPS core synthesis) (EC 2.4.1.-), no gene assigned.
- glucosyl-galactosyl-glucosyl-inner core oligosaccharide lipid A + UDPglucose -> glucosyl-glucosyl-galactosyl-glucosyl-inner core oligosaccharide lipid A + H+ + UDP in the cytoplasm. glucosyltransferase III (LPS core synthesis) (EC 2.4.1.-), no gene assigned.
- ADP-L-glycero-D-manno-heptose + glucosyl-glucosyl-galactosyl-glucosyl-inner core oligosaccharide lipid A -> ADP + core oligosaccharide lipid A + H+ in the cytoplasm. heptosyltransferase IV (LPS core synthesis) (EC 2.4.1.56), no gene assigned.
- CMP-3-deoxy-D-manno-octulosonate + 2,3,23-Tetrakis(beta-hydroxymyristoyl)-D-glucosaminyl-1,6-beta-D-glucosamine 1,4-bisphosphate -> CMP + H+ + KDO-lipid IV(A) in the cytoplasm. 3-deoxy-D-manno-octulosonic acid transferase (EC 2.4.99.12), encoded by ERR2221287.contigs.RAST.CDS.5534.
- Sedoheptulose 7-phosphate <-> D-Glycero-D-manno-heptose 7-phosphate in the cytoplasm. sedoheptulose 7-phosphate isomerase (reversible) (EC 5.3.1.-), no gene assigned.
- ATP + D-Glycero-D-manno-heptose 7-phosphate -> ADP + D-Glycero-D-manno-heptose 1,7-bisphosphate + H+ in the cytoplasm. D-glycero-D-manno-heptose 7-phosphate kinase (EC 2.7.1.167, 2.7.7.70), no gene assigned.
- D-Glycero-D-manno-heptose 1,7-bisphosphate + H2O -> D-Glycero-D-manno-heptose 1-phosphate + phosphate in the cytoplasm. D-glycero-D-manno-heptose 1,7-bisphosphate phosphatase (EC 3.1.3.82, 3.1.3.83), encoded by ERR2221287.contigs.RAST.CDS.1660.
- ATP + D-Glycero-D-manno-heptose 1-phosphate + H+ -> ADP-D-glycero-D-manno-heptose + Diphosphate in the cytoplasm. D-glycero-D-manno-hepose 1-phosphate adenyltransferase (EC 2.7.1.167, 2.7.7.70), no gene assigned.
- ADP-D-glycero-D-manno-heptose -> ADP-L-glycero-D-manno-heptose in the cytoplasm. ADP-D-glycero-D-manno-heptose epimerase (EC 5.1.3.20), encoded by ERR2221287.contigs.RAST.CDS.5523.
- dTDP-4-dehydro-6-deoxy-L-mannose(2-) + H+ + NADPH <-> dTDP-L-rhamnose + NADP+ in the cytoplasm. dTDP-4-dehydrorhamnose reductase, reversible (EC 1.1.1.133), encoded by ERR2221287.contigs.RAST.CDS.2057.
- H2O + UDP-3-O-(3-hydroxytetradecanoyl)-N-acetylglucosamine -> Acetate + UDP-3-O-(3-hydroxytetradecanoyl)-D-glucosamine in the cytoplasm. UDP-3-O-acetylglucosamine deacetylase (EC 3.5.1.108), encoded by ERR2221287.contigs.RAST.CDS.1538.
- (R)-3-Hydroxytetradecanoyl-[acyl-carrier protein] + UDP-3-O-(3-hydroxytetradecanoyl)-D-glucosamine -> acyl carrier protein + H+ + UDP-2,3-bis(3-hydroxytetradecanoyl)glucosamine in the cytoplasm. UDP-3-O-(3-hydroxymyristoyl)glucosamine acyltransferase (EC 2.3.1.191), encoded by ERR2221287.contigs.RAST.CDS.1637.
- 2,3-Bis(3-hydroxytetradecanoyl)-beta-D-glucosaminyl 1-phosphate + UDP-2,3-bis(3-hydroxytetradecanoyl)glucosamine -> H+ + Lipid A Disaccharide + UDP in the cytoplasm. Lipid A disaccaride synthase (EC 2.4.1.182), encoded by ERR2221287.contigs.RAST.CDS.1640.
- ATP + Lipid A Disaccharide -> ADP + H+ + 2,3,23-Tetrakis(beta-hydroxymyristoyl)-D-glucosaminyl-1,6-beta-D-glucosamine 1,4-bisphosphate in the cytoplasm. Tetraacyldisaccharide 4kinase (EC 2.7.1.130), encoded by ERR2221287.contigs.RAST.CDS.4802.
- H2O + UDP-2,3-bis(3-hydroxytetradecanoyl)glucosamine -> 2 H+ + 2,3-Bis(3-hydroxytetradecanoyl)-beta-D-glucosaminyl 1-phosphate + UMP in the cytoplasm. UDP-sugar hydrolase (EC 3.6.1.45), encoded by ERR2221287.contigs.RAST.CDS.2730.